Propanoate metabolism - Trichoderma asperellum
KEGG pathway tasp00640
Organism: Trichoderma asperellum (Eukaryotes > Fungi > Ascomycetes > Sordariomycetes)
The steps and any description are KEGG's general ones. This genome's genes are matched to them by orthology.
Class: Metabolism > Carbohydrate metabolism

Malonate semialdehyde pathway, propanoyl-CoA => acetyl-CoA (module M00013, partly present):
1) Propanoyl-CoA <=> Propenoyl-CoA. Reaction R04432 or R12356. No gene is listed for this step.
2) Propenoyl-CoA <=> 3-Hydroxypropionyl-CoA. 3-Hydroxypropionyl-CoA <=> Propenoyl-CoA + H2O (R03045, EC 4.2.1.17, 4.2.1.-). Catalysed by enoyl-CoA hydratase: TrAFT101_003994 (36607217), TrAFT101_009740 (36616418); multifunctional beta-oxidation protein: FOX2 (36613034).
3) 3-Hydroxypropionyl-CoA => 3-Hydroxypropanoate. 3-Hydroxypropanoate + CoA <=> 3-Hydroxypropionyl-CoA + H2O (R03158, EC 3.1.2.4). Catalysed by 3-hydroxyisobutyryl-CoA hydrolase: TrAFT101_008763 (36616256).
4) 3-Hydroxypropanoate <=> 3-Oxopropanoate. 3-Hydroxypropanoate + NAD+ <=> 3-Oxopropanoate + NADH + H+ (R01608, EC 1.1.1.59). Catalysed by 3-hydroxyisobutyrate/3-hydroxypropionate dehydrogenase: TrAFT101_008011 (36616720).
5) 3-Oxopropanoate => Acetyl-CoA. 3-Oxopropanoate + CoA + NAD+ <=> Acetyl-CoA + CO2 + NADH + H+ (R00705, EC 1.2.1.18, 1.2.1.27). Catalysed by malonate-semialdehyde dehydrogenase (acetylating) / methylmalonate-semialdehyde dehydrogenase: TrAFT101_001641 (36607940). Alternatively: 3-Oxopropanoate + CoA + NADP+ <=> Acetyl-CoA + CO2 + NADPH + H+ (R00706, EC 1.2.1.18). Catalysed by malonate-semialdehyde dehydrogenase (acetylating) / methylmalonate-semialdehyde dehydrogenase: TrAFT101_001641.

Further reactions:
Oxaloacetate + Propanoyl-CoA <=> 2-Methylcitrate. 2-Methylcitrate + CoA <=> Propanoyl-CoA + Oxaloacetate + H2O (R00931, EC 2.3.3.5). Catalysed by 2-methylcitrate synthase: TrAFT101_010843 (36611077).
2-Methylcitrate => (Z)-But-2-ene-1,2,3-tricarboxylate. 2-Methylcitrate <=> (Z)-But-2-ene-1,2,3-tricarboxylate + H2O (R04424, EC 4.2.1.79). Catalysed by 2-methylcitrate dehydratase: PDH1 (36617706).
(2S,3R)-3-Hydroxybutane-1,2,3-tricarboxylate <=> Succinate. (2S,3R)-3-Hydroxybutane-1,2,3-tricarboxylate <=> Pyruvate + Succinate (R00409, EC 4.1.3.30). Catalysed by isocitrate/methylisocitrate lyase: TrAFT101_010842 (36609350), ICL1 (36611407).
Propanoyl-CoA <=> Propionyladenylate. Propionyladenylate + CoA <=> AMP + Propanoyl-CoA (R00926, EC 6.2.1.1, 6.2.1.17). Catalysed by acetyl-CoA synthetase: ACU5 (36607909), TrAFT101_011427 (36615289); propionyl-CoA synthetase: TrAFT101_006877 (36616876).
Propionyladenylate <=> Propanoate. ATP + Propanoate <=> Diphosphate + Propionyladenylate (R01354, EC 6.2.1.1, 6.2.1.17). Catalysed by acetyl-CoA synthetase: ACU5, TrAFT101_011427; propionyl-CoA synthetase: TrAFT101_006877.
Thiamin diphosphate + 2-Oxobutanoate => 2-(alpha-Hydroxypropyl)thiamine diphosphate. 2-Oxobutanoate + Thiamin diphosphate <=> 2-(alpha-Hydroxypropyl)thiamine diphosphate + CO2 (R10996, EC 1.2.4.4). Catalysed by 2-oxoisovalerate dehydrogenase E1 component subunit alpha: TrAFT101_003346 (36613184); 2-oxoisovalerate dehydrogenase E1 component subunit beta: TrAFT101_002620 (36619250).
2-(alpha-Hydroxypropyl)thiamine diphosphate + Enzyme N6-(lipoyl)lysine <=> Enzyme N6-(S-propyldihydrolipoyl)lysine + Thiamin diphosphate (R10997, EC 1.2.4.4). Catalysed by 2-oxoisovalerate dehydrogenase E1 component subunit alpha: TrAFT101_003346; 2-oxoisovalerate dehydrogenase E1 component subunit beta: TrAFT101_002620.
Enzyme N6-(S-propyldihydrolipoyl)lysine => Enzyme N6-(dihydrolipoyl)lysine + Propanoyl-CoA. Propanoyl-CoA + Enzyme N6-(dihydrolipoyl)lysine <=> CoA + Enzyme N6-(S-propyldihydrolipoyl)lysine (R10998, EC 2.3.1.168). Catalysed by 2-oxoisovalerate dehydrogenase E2 component (dihydrolipoyl transacylase): TrAFT101_007604 (36610306).
Enzyme N6-(dihydrolipoyl)lysine => Enzyme N6-(lipoyl)lysine. Enzyme N6-(dihydrolipoyl)lysine + NAD+ <=> Enzyme N6-(lipoyl)lysine + NADH + H+ (R07618, EC 1.8.1.4). Catalysed by dihydrolipoyl dehydrogenase: DLD1 (36614535).
Propanoate <=> Propanoyl phosphate. ATP + Propanoate <=> ADP + Propanoyl phosphate (R01353, EC 2.7.2.1). Catalysed by acetate kinase: TrAFT101_003415 (36607259).
beta-Alanine <=> 3-Oxopropanoate. beta-Alanine + 2-Oxoglutarate <=> 3-Oxopropanoate + L-Glutamate (R00908, EC 2.6.1.19). Catalysed by 4-aminobutyrate aminotransferase / (S)-3-amino-2-methylpropionate transaminase: TrAFT101_010014 (36608410), TrAFT101_008525 (36618031).
Acetyl-CoA => Malonyl-CoA. ATP + Acetyl-CoA + HCO3- <=> ADP + Orthophosphate + Malonyl-CoA (R00742, EC 6.4.1.2). Catalysed by acetyl-CoA carboxylase / biotin carboxylase 1: CUT6 (36613097).
(S)-Methylmalonate semialdehyde => Propanoyl-CoA. (S)-Methylmalonate semialdehyde + CoA + NAD+ <=> Propanoyl-CoA + CO2 + NADH + H+ (R00935, EC 1.2.1.27). Catalysed by malonate-semialdehyde dehydrogenase (acetylating) / methylmalonate-semialdehyde dehydrogenase: TrAFT101_001641.
Succinate <=> Succinyl-CoA. GTP + Succinate + CoA <=> GDP + Orthophosphate + Succinyl-CoA (R00432, EC 6.2.1.4). Catalysed by succinyl-CoA synthetase alpha subunit: TrAFT101_002429 (36610637), TCA8 (36617315); succinyl-CoA synthetase beta subunit: TCA9 (36617146), TrAFT101_002435 (36617806).
